A KEGG organism pathway
Organism: Eptesicus fuscus (big brown bat) (Eukaryotes > Animals > Mammals > Chiroptera)
Projected from a reference pathway through KEGG orthologs, so not all of it need apply to this organism.

Reactions:
Phosphatidylcholine <=> Arachidonate. Phosphatidylcholine + H2O <=> 1-Acyl-sn-glycero-3-phosphocholine + Arachidonate (R01317, EC 3.1.1.4). Catalysed by secretory phospholipase A2: 103286287, PLA2G3 (103286836), PLA2G1B (103287254), PLA2G12B (103289476), PLA2G2D (103291985), PLA2G5 (103291987), PLA2G2E (103291988), PLA2G2C (103292093), PLA2G2F (103292094), PLA2G2A (103292096), PLA2G12A (103293882); phospholipase B1, membrane-associated: PLB1 (103283141); cytosolic phospholipase A2: PLA2G4D (103287344), PLA2G4E (103287517), PLA2G4F (103287518), PLA2G4A (103290127); calcium-independent phospholipase A2: PLA2G6 (103288871); HRAS-like suppressor 3: 103302027, 103302085, 103305316.
Arachidonate => Prostaglandin G2. Arachidonate + 2 Oxygen <=> Prostaglandin G2 (R01590, EC 1.14.99.1). Catalysed by prostaglandin-endoperoxide synthase 1: PTGS1 (103295694); prostaglandin-endoperoxide synthase 2: PTGS2 (103290037).
Prostaglandin G2 => Prostaglandin H2. Prostaglandin H2 + Acceptor + H2O <=> Prostaglandin G2 + Reduced acceptor (R00073, EC 1.14.99.1). Catalysed by prostaglandin-endoperoxide synthase 1: PTGS1; prostaglandin-endoperoxide synthase 2: PTGS2.
Prostaglandin F2alpha => 15-Keto-prostaglandin F2alpha. Prostaglandin F2alpha + NAD+ <=> 15-Keto-prostaglandin F2alpha + NADH + H+ (R02683, EC 1.1.1.141). Catalysed by 15-hydroxyprostaglandin dehydrogenase (NAD): HPGD (103298479).
Prostaglandin H2 <=> Prostaglandin E2 (R02265, EC 5.3.99.3). Catalysed by microsomal prostaglandin-E synthase 2: PTGES2 (103296186); microsomal prostaglandin-E synthase 1: PTGES (103296025); cytosolic prostaglandin-E synthase: 103289953, PTGES3 (103292440).
Prostaglandin E2 => (5Z,13E)-11alpha-Hydroxy-9,15-dioxoprost-5,13-dienoate. Prostaglandin E2 + NAD+ <=> (5Z,13E)-11alpha-Hydroxy-9,15-dioxoprost-5,13-dienoate + NADH + H+ (R02580, EC 1.1.1.141). Catalysed by 15-hydroxyprostaglandin dehydrogenase (NAD): HPGD.
(5Z,13E)-11alpha-Hydroxy-9,15-dioxoprost-5,13-dienoate => (5Z)-11alpha-Hydroxy-9,15-dioxoprostanoate. (5Z)-11alpha-Hydroxy-9,15-dioxoprostanoate + NAD+ <=> (5Z,13E)-11alpha-Hydroxy-9,15-dioxoprost-5,13-dienoate + NADH + H+ (R04556, EC 1.3.1.48). Catalysed by prostaglandin reductase 3: PTGR3 (103303398); prostaglandin reductase 1: PTGR1 (103286348); prostaglandin reductase 2: PTGR2 (103283593).
(5Z,13E)-11alpha-Hydroxy-9,15-dioxoprost-5,13-dienoate => (5Z)-11alpha-Hydroxy-9,15-dioxoprostanoate. (5Z)-11alpha-Hydroxy-9,15-dioxoprostanoate + NADP+ <=> (5Z,13E)-11alpha-Hydroxy-9,15-dioxoprost-5,13-dienoate + NADPH + H+ (R04557, EC 1.3.1.48). Catalysed by prostaglandin reductase 3: PTGR3; prostaglandin reductase 1: PTGR1; prostaglandin reductase 2: PTGR2.
Prostaglandin E2 => Prostaglandin F2alpha. Prostaglandin F2alpha + NADP+ <=> Prostaglandin E2 + NADPH + H+ (R02581, EC 1.1.1.184, 1.1.1.189). Catalysed by carbonyl reductase 1: 103289825, 103289914, 129147668; carbonyl reductase 3: 103289824.
Prostaglandin H2 <=> Prostaglandin D2 (R02266, EC 5.3.99.2). Catalysed by prostaglandin-H2 D-isomerase: PTGDS (103295970); prostaglandin-H2 D-isomerase / glutathione transferase: HPGDS (103287844).
Prostaglandin D2 => 11-epi-Prostaglandin F2alpha. 11-epi-Prostaglandin F2alpha + NADP+ <=> Prostaglandin D2 + H+ + NADPH (R02799, EC 1.1.1.188). Catalysed by aldo-keto reductase family 1 member C3: 103300835, 103300840.
Prostaglandin H2 <=> Prostaglandin I2 (R02267, EC 5.3.99.4). Catalysed by prostacyclin synthase: PTGIS (103285898).
Prostaglandin H2 <=> Thromboxane A2 (R02268, EC 5.3.99.5). Catalysed by thromboxane-A synthase: TBXAS1 (103294093).
Arachidonate => 15(S)-HPETE. Arachidonate + Oxygen <=> 15(S)-HPETE (R01593, EC 1.13.11.33). Catalysed by arachidonate 15-lipoxygenase: ALOX15 (103299846), 129147367.
15(S)-HPETE => (15S)-15-Hydroxy-5,8,11-cis-13-trans-eicosatetraenoate. 2 Glutathione + 15(S)-HPETE <=> Glutathione disulfide + (15S)-15-Hydroxy-5,8,11-cis-13-trans-eicosatetraenoate + H2O (R07035, EC 1.11.1.12). Catalysed by phospholipid-hydroperoxide glutathione peroxidase: GPX4 (103294305).
15(S)-HPETE <=> 15H-11,12-EETA (R07042, EC 1.14.14.1). Catalysed by cytochrome P450 family 2 subfamily C: 103288419, 103288420, 103288471; cytochrome P450 family 2 subfamily J: 103284070.
15H-11,12-EETA => 11,12,15-THETA. 15H-11,12-EETA + H2O <=> 11,12,15-THETA (R07044, EC 1.14.14.1). Catalysed by cytochrome P450 family 2 subfamily J: 103284070.
15(S)-HPETE <=> 11H-14,15-EETA (R07043, EC 1.14.14.1). Catalysed by cytochrome P450 family 2 subfamily C: 103288419, 103288420, 103288471; cytochrome P450 family 2 subfamily J: 103284070.
11H-14,15-EETA => 11,14,15-THETA. 11H-14,15-EETA + H2O <=> 11,14,15-THETA (R07045, EC 1.14.14.1). Catalysed by cytochrome P450 family 2 subfamily J: 103284070.
Arachidonate => 5(S)-HPETE. Arachidonate + Oxygen <=> 5(S)-HPETE (R01595, EC 1.13.11.34). Catalysed by arachidonate 5-lipoxygenase: ALOX5 (103292839).
5(S)-HPETE => Leukotriene A4. 5(S)-HPETE <=> Leukotriene A4 + H2O (R03058, EC 1.13.11.34). Catalysed by arachidonate 5-lipoxygenase: ALOX5.
Leukotriene A4 => Leukotriene B4. Leukotriene A4 + H2O <=> Leukotriene B4 (R03057, EC 3.3.2.6). Catalysed by leukotriene-A4 hydrolase: LTA4H (103289113).
Leukotriene B4 => 12-Keto-leukotriene B4. Leukotriene B4 + NAD+ <=> 12-Keto-leukotriene B4 + H+ + NADH (R03863, EC 1.3.1.48). Catalysed by prostaglandin reductase 3: PTGR3; prostaglandin reductase 1: PTGR1; prostaglandin reductase 2: PTGR2.
Leukotriene B4 => 12-Keto-leukotriene B4. Leukotriene B4 + NADP+ <=> 12-Keto-leukotriene B4 + H+ + NADPH (R03864, EC 1.3.1.48). Catalysed by prostaglandin reductase 3: PTGR3; prostaglandin reductase 1: PTGR1; prostaglandin reductase 2: PTGR2.
Leukotriene A4 => Leukotriene C4. Leukotriene A4 + Glutathione <=> Leukotriene C4 (R03059, EC 4.4.1.20). Catalysed by leukotriene-C4 synthase: LTC4S (103301664).
Leukotriene C4 => Leukotriene D4. Leukotriene C4 + H2O <=> Leukotriene D4 + L-Glutamate (R09875, EC 3.4.19.14). Catalysed by gamma-glutamyltranspeptidase / glutathione hydrolase / leukotriene-C4 hydrolase: GGT5 (103300334), 103300382.
5(S)-HPETE => 5(S)-HETE. 2 Glutathione + 5(S)-HPETE <=> Glutathione disulfide + 5(S)-HETE + H2O (R07034, EC 1.11.1.12). Catalysed by phospholipid-hydroperoxide glutathione peroxidase: GPX4.
Arachidonate => 12(S)-HPETE. Arachidonate + Oxygen <=> 12(S)-HPETE (R01596, EC 1.13.11.31). Catalysed by arachidonate 12-lipoxygenase: ALOX12 (103296941), 103296942, 103296943, 103296944, 103296945, 103296946, 103296985, 103296986, 114227056, 129147359, 129147360.
12(S)-HPETE <=> Hepoxilin A3 (R07039, EC 5.4.4.7). Catalysed by hydroperoxy icosatetraenoate dehydratase/isomerase: ALOXE3 (103296881).
12(S)-HPETE <=> Hepoxilin B3 (R07040, EC 5.4.4.7). Catalysed by hydroperoxy icosatetraenoate dehydratase/isomerase: ALOXE3.
12(S)-HPETE => 12(S)-HETE. 2 Glutathione + 12(S)-HPETE <=> Glutathione disulfide + 12(S)-HETE + H2O (R13043, EC 1.11.1.12). Catalysed by phospholipid-hydroperoxide glutathione peroxidase: GPX4.
12(S)-HPETE => 12-OxoETE. 12(S)-HPETE <=> 12-OxoETE + H2O (R13045, EC 4.2.1.152). Catalysed by hydroperoxy icosatetraenoate dehydratase/isomerase: ALOXE3.
Arachidonate => 12(R)-HPETE. Arachidonate + Oxygen <=> 12(R)-HPETE (R07038, EC 1.13.11.-). Catalysed by arachidonate 12-lipoxygenase (R-type): 103296882.
12(R)-HPETE => 12-OxoETE. 12(R)-HPETE <=> 12-OxoETE + H2O (R13044, EC 4.2.1.152). Catalysed by hydroperoxy icosatetraenoate dehydratase/isomerase: ALOXE3.
Arachidonate => 20-HETE. Arachidonate + [Reduced NADPH---hemoprotein reductase] + Oxygen <=> 20-HETE + [Oxidized NADPH---hemoprotein reductase] + H2O (R07041, EC 1.14.14.80). Catalysed by long-chain fatty acid omega-monooxygenase: 103293873; long-chain fatty acid omega-monooxygenase: 103284218, 129150260.
Arachidonate => 19(S)-HETE. Arachidonate + [Reduced NADPH---hemoprotein reductase] + Oxygen <=> 19(S)-HETE + [Oxidized NADPH---hemoprotein reductase] + H2O (R07046, EC 1.14.14.1, 1.14.14.80, 1.14.14.-). Catalysed by cytochrome P450 family 2 subfamily E1: 103288678; cytochrome P450 family 2 subfamily J: 103284070; long-chain fatty acid omega-monooxygenase: 103293873; long-chain fatty acid omega-monooxygenase: 103284218, 129150260.
Arachidonate => 14,15-EET. Arachidonate + Oxygen + NADPH + H+ <=> 14,15-EET + NADP+ + H2O (R07048, EC 1.14.14.1). Catalysed by cytochrome P450 family 2 subfamily B: 103284293; cytochrome P450 family 2 subfamily C: 103288419, 103288420, 103288471; cytochrome P450 family 2 subfamily J: 103284070.
14,15-EET => 14,15-DHET. 14,15-EET + H2O <=> 14,15-DHET (R07108, EC 3.3.2.10). Catalysed by soluble epoxide hydrolase / lipid-phosphate phosphatase: EPHX2 (103294334).
Arachidonate => 11,12-EET. Arachidonate + Oxygen + NADPH + H+ <=> 11,12-EET + NADP+ + H2O (R07050, EC 1.14.14.1). Catalysed by cytochrome P450 family 2 subfamily B: 103284293; cytochrome P450 family 2 subfamily C: 103288419, 103288420, 103288471; cytochrome P450 family 2 subfamily J: 103284070; long-chain fatty acid omega-monooxygenase: 103284218, 129150260.
11,12-EET => 11,12-DHET. 11,12-EET + H2O <=> 11,12-DHET (R07109, EC 3.3.2.10). Catalysed by soluble epoxide hydrolase / lipid-phosphate phosphatase: EPHX2.
Arachidonate => 8,9-EET. Arachidonate + Oxygen + NADPH + H+ <=> 8,9-EET + NADP+ + H2O (R07051, EC 1.14.14.1). Catalysed by cytochrome P450 family 2 subfamily B: 103284293; cytochrome P450 family 2 subfamily C: 103288419, 103288420, 103288471; cytochrome P450 family 2 subfamily J: 103284070.
8,9-EET => 8,9-DHET. 8,9-EET + H2O <=> 8,9-DHET (R07110, EC 3.3.2.10). Catalysed by soluble epoxide hydrolase / lipid-phosphate phosphatase: EPHX2.
Arachidonate => 5,6-EET. Arachidonate + Oxygen + NADPH + H+ <=> 5,6-EET + NADP+ + H2O (R07052, EC 1.14.14.1). Catalysed by cytochrome P450 family 2 subfamily B: 103284293; cytochrome P450 family 2 subfamily C: 103288419, 103288420, 103288471; cytochrome P450 family 2 subfamily J: 103284070.
5,6-EET => 5,6-DHET. 5,6-EET + H2O <=> 5,6-DHET (R07111, EC 3.3.2.10). Catalysed by soluble epoxide hydrolase / lipid-phosphate phosphatase: EPHX2.
Arachidonate => 16(R)-HETE. Arachidonate + Oxygen + NADPH + H+ <=> 16(R)-HETE + NADP+ + H2O (R07054, EC 1.14.14.1). Catalysed by cytochrome P450 family 2 subfamily C: 103288419, 103288420, 103288471.

Name of this pathway: Arachidonic acid metabolism - Eptesicus fuscus (big brown bat)
KEGG pathway efus00590
Class: Metabolism > Lipid metabolism
